Glutathione metabolism in Blastomonas ursincola

Class: Sulfur metabolism. Proteins placed by automatic annotation (unreviewed entries).

Member: gamma-glutamyltransferase (EC 2.3.2.2); glutathione gamma-glutamate hydrolase (EC 3.4.19.13). Genes: ggt (FG486_07485, A0A7V8RD22)
  an N-terminal (5-L-glutamyl)-[peptide] + an alpha-amino acid = 5-L-glutamyl amino acid + an N-terminal L-alpha-aminoacyl-[peptide] [RHEA:23904]
  an S-substituted glutathione + H2O = an S-substituted L-cysteinylglycine + L-glutamate [RHEA:59468]
  glutathione + H2O = L-cysteinylglycine + L-glutamate [RHEA:28807]
